KDO(2)-lipid A biosynthesis in Paludibacterium purpuratum

Class: Glycolipid biosynthesis. Proteins placed by automatic annotation (unreviewed entries).

Other members. Genes: acpP (DFP86_101212, A0A4R7BEW9)
